DTTP biosynthesis in Candidatus Pantoea deserta

Class: Pyrimidine metabolism. Proteins placed by automatic annotation (unreviewed entries).

Member: thymidylate synthase (EC 2.1.1.45). Genes: thyA (BBB56_02875, A0A3N4PVD3)
  dUMP + (6R)-5,10-methylene-5,6,7,8-tetrahydrofolate = 7,8-dihydrofolate + dTMP [RHEA:12104]
